# Chlorellaceae sp. bin 3300059473_4402 v1.0 (Trebou4402_1)

Carbohydrate-active enzymes of this genome, by CAZy family (JGI protein ids).
Taxonomy ID: 2941158
Lineage: cellular organisms; Eukaryota; Viridiplantae; Chlorophyta; core chlorophytes; Trebouxiophyceae; Chlorellales; Chlorellaceae; unclassified Chlorellaceae
PMID: 39231974
Glycoside Hydrolases (GH) in 50 proteins; GlycosylTransferases (GT) in 79 proteins; Polysaccharide Lyases (PL) in 6 proteins; Auxiliary Activitys (AA) in 7 proteins; Carbohydrate-Binding Modules (CBM) in 14 proteins

GH1 (2): 49500; 51400
GH2 (2): 44646; 19428
GH5 (5): 44039; 46821; 50799; 48229; 43074
GH9 (6): 2857; 46965; 43751; 21897; 43754; 22340
GH13 (4): 18348; 33348; 53240; 48496
GH14 (2): 37335; 50689
GH16 (4): 33326; 23433; 18363; 47810
GH16+GH16 (1): 24975
GH27 (1): 39679
GH28 (1): 46711
GH31 (2): 18618; 38277
GH35 (2): 32602; 21496
GH36 (2): 20833; 49476
GH38 (1): 23686
GH43 (1): 43715
GH46 (2): 26502; 31001
GH47 (3): 30929; 4682; 11065
GH51 (1): 42778
GH63 (1): 21137
GH77 (1): 48055
GH85 (1): 42209
GH125 (1): 28238
GT1 (3): 26561; 43645; 49815
GT2 (5): 44817; 17145; 29403; 45457; 22697
GT2+GH9 (1): 18983
GT4 (7): 25999; 12652; 52458; 24147; 45718; 27932; 42186
GT5 (5): 42103; 2369; 23894; 25219; 31390
GT8 (3): 50760; 41675; 47452
GT10 (1): 45554
GT20 (2): 29099; 47156
GT21 (1): 36915
GT22 (3): 49602; 50068; 20403
GT31 (1): 18605
GT32 (2): 37192; 7862
GT33 (1): 26670
GT35 (2): 50605; 44150
GT41 (1): 42110
GT47 (1): 23456
GT48 (1): 52139
GT49 (9): 45466; 20757; 51638; 25178; 39632; 32650; 29953; 33354; 1903
GT50 (1): 50796
GT57 (2): 42362; 49452
GT58 (1): 31183
GT59 (1): 43745
GT64 (1): 44108
GT71 (1): 42080
GT75 (1): 45438
GT76 (1): 46472
GT77 (4): 49804; 21815; 30254; 23961
GT95 (3): 31193; 30884; 42060
GT96 (1): 21043
GTnc (11): 36832; 46473; 42505; 30164; 21829; 40147; 21834; 44730; 21813; 42314; 285
PL14 (5): 41881; 45777; 20262; 41882; 41880
PL14+PL14 (1): 36913
AA2 (3): 31396; 20624; 42833
AA3 (1): 47910
AA15 (2): 11369; 43108
AAnc (1): 46172
CBM20 (3): 49344; 20569; 41912
CBM20+GH77 (1): 43132
CBM45+CBM45 (1): 42661
CBM47 (1): 37253
CBM48 (3): 52268; 42387; 25478
CBM48+GH13 (2): 44253; 52028
CBM50 (1): 20066
CBM53+CBM53+CBM53+GT5 (2): 49224; 43739